Aeromonas_bestiarum_S14_bc14__testmultiplegenomes_RAST_fbamodel_SEED_model (TheMEMOLab/SalmonMicrobialGenomeAtlas_SMGA): Exchange and demand reactions
Organism: Aeromonas bestiarum
122 reactions.

Boundary reactions, extracellular_0, both ways: H+; Fumarate; Ornithine; Galactose; Succinate; L-methionine R-oxide; Pb; PPi; Salicin; L-Proline; Na+; Cd2+; Cbl; L-Lysine; Cadaverine; GLUM; D-Fructose; L-Glutamate; Ca2+; Cu2+; Glycerol-3-phosphate; L-Leucine; D-Mannitol; Cys-Gly; NH3; L-Arginine; Ni2+; Maltose; K+; Nicotinamide ribonucleotide; Glycerol; Phosphate; D-glucose-6-phosphate; L-Methionine; Citrate; Zn2+; Palmitate; L-Histidine; Deoxycytidine; Sucrose; Dulcose; Spermidine; L-Serine; PAN; Acetate; Ferrichrome; D-Methionine; L-Aspartate; N-Acetyl-D-glucosamine; L-Alanine; Gly-Cys; Ursin; Putrescine; XAN; Phenylpropanoate; L-Arabinose; Amylotriose; fe3; Sorbitol; Heme; D-Alanine; Mg; D-Mannose; Fe2+; BET; L-Tryptophan; Formate; Sulfate; Myristic acid; Mn2+; Co2+; L-Methionine S-oxide; Hg2+; D-Malate; D-Glucose; Fe(III)dicitrate; TRHL; D-Ribose; HYXN; H2S2O3; Maltohexaose; L-Tyrosine; L-Isoleucine; O2; Vitamin B12; Choline; Uracil; L-Glutamine; L-Valine; ocdca; Methanol; Thiamin; L-Phenylalanine; L-Malate; L-Fucose 1-phosphate; D-mannose-6-phosphate; Adenine; tungstate; L-Cystine; Chitobiose; Calomide; Ala-Ala; Cl-; Enterobactin; Fe-enterochlin; CO2; Methane; H2; H2O; Niacin; Glycine; L-Threonine; Riboflavin; L-Asparagine; Pyridoxal; Folate; BIOT; L-Cysteine; S-Adenosyl-L-methionine.

Boundary reactions, cytosol_0, both ways: 4-5-dihydroxy-2-3-pentanedione; S-Adenosyl-4-methylthio-2-oxobutanoate; Biomass.